Organism: Paracoccus alkanivorans. Proteins placed by automatic annotation (unreviewed entries).

Member: 3-hydroxyacyl-CoA dehydrogenase (EC 1.1.1.35). Genes: C9E81_12410 (A0A3M0MAR0), C9E81_03330 (A0A3M0MJK5)
  a (3S)-3-hydroxyacyl-CoA + NAD(+) = a 3-oxoacyl-CoA + NADH + H(+) [RHEA:22432]

Pathway: fatty acid beta-oxidation (lipid metabolism) in Paracoccus alkanivorans.
